One subsystem of 16bestgem Desmarestia herbacea MALE, a genome-scale metabolic model of Desmarestia herbacea: 4 reactions and 6 genes.

1. 4-methylsalicylate hydroxylase
   4-methylsalicylate + dioxygen + NADH + 2 H+ -> 4-methylcatechol + CO2 + H2O + NAD+  (cytosol)
   Genes: (D_herbacea_M_contig69_14023_1) or (D_herbacea_M_contig298_7954_1) or (D_herbacea_M_contig78_14820_1) or (D_herbacea_M_contig104_602_1)

2. 5-methylsalicylate hydroxylase
   5-methylsalicylate + dioxygen + NADH + 2 H+ -> 4-methylcatechol + CO2 + H2O + NAD+  (cytosol)
   Genes: (D_herbacea_M_contig298_7954_1) or (D_herbacea_M_contig78_14820_1) or (D_herbacea_M_contig69_14023_1) or (D_herbacea_M_contig104_602_1)

3. acibenzolar-S-methyl esterase
   acibenzolar-S-methyl + H2O -> acibenzolar + methanol  (cytosol)
   Genes: (D_herbacea_M_contig118_1394_1) or (D_herbacea_M_contig53_12357_1)

4. RXNQT-4366
   methylsalicylate + H2O -> methanol + H+ + salicylate  (cytosol)
   Genes: (D_herbacea_M_contig118_1394_1) or (D_herbacea_M_contig53_12357_1)

Genes: D_herbacea_M_contig69_14023_1, D_herbacea_M_contig298_7954_1, D_herbacea_M_contig78_14820_1, D_herbacea_M_contig104_602_1, D_herbacea_M_contig118_1394_1, D_herbacea_M_contig53_12357_1

Subsystem: methylsalicylate degradation